EMBL GEMs Komagataeibacter hansenii ATCC 23769: Polyprenyl Metabolism
Organism: Komagataeibacter hansenii ATCC 23769
3 reactions and 2 genes.
The model file names no subsystems; reactions are grouped by the subsystem or pathway that their identifiers have in BiGG, VMH, KEGG or MetaCyc, so a group may be only a fragment of its pathway.

1. Decaprenyl synthase, EC 2.5.1.91
   Farnesyl diphosphate + 7 Isopentenyl diphosphate => 7 Diphosphate + All trans Decaprenyl diphosphate  (cytosol)
   Genes: uppS

2. Undecaprenyl-diphosphate synthase
   Isopentenyl diphosphate + All trans Decaprenyl diphosphate => Diphosphate + Undecaprenyl diphosphate  (cytosol)
   Genes: uppS

3. 2C-methyl-D-erythritol 2,4 cyclodiphosphate dehydratase
   2-C-methyl-D-erythritol 2,4-cyclodiphosphate + H+ => 1-hydroxy-2-methyl-2-(E)-butenyl 4-diphosphate + H2O  (cytosol)
   Genes: WP_003620097.1

Genes: uppS, WP_003620097.1